Thiamine diphosphate biosynthesis in Pseudomonas panipatensis

Class: Cofactor biosynthesis. Proteins placed by automatic annotation (unreviewed entries).

Sub-pathway: 4-methyl-5-(2-phosphoethyl)-thiazole from 5-(2-hydroxyethyl)-4-methylthiazole
Step 1 of 1: hydroxyethylthiazole kinase (EC 2.7.1.50). Genes: thiM (SAMN05216272_110137, A0A1G8L5D1)
  5-(2-hydroxyethyl)-4-methylthiazole + ATP = 4-methyl-5-(2-phosphooxyethyl)-thiazole + ADP + H(+) [RHEA:24212]

Sub-pathway: thiamine phosphate from 4-amino-2-methyl-5-diphosphomethylpyrimidine and 4-methyl-5-(2-phosphoethyl)-thiazole
Step 1 of 1: thiamine phosphate synthase (EC 2.5.1.3). Genes: thiE (SAMN05216272_102559, A0A1G8EH03)
  4-methyl-5-(2-phosphooxyethyl)-thiazole + 4-amino-2-methyl-5-(diphosphooxymethyl)pyrimidine + H(+) = thiamine phosphate + diphosphate [RHEA:22328]
  2-(2-carboxy-4-methylthiazol-5-yl)ethyl phosphate + 4-amino-2-methyl-5-(diphosphooxymethyl)pyrimidine + 2 H(+) = thiamine phosphate + CO2 + diphosphate [RHEA:47848]
  2-[(2R,5Z)-2-carboxy-4-methylthiazol-5(2H)-ylidene]ethyl phosphate + 4-amino-2-methyl-5-(diphosphooxymethyl)pyrimidine + 2 H(+) = thiamine phosphate + CO2 + diphosphate [RHEA:47844]

Sub-pathway: thiamine diphosphate from thiamine phosphate
Step 1 of 1: thiamine-phosphate kinase (EC 2.7.4.16). Genes: thiL (SAMN05216272_102604, A0A1G8EJY9)
  thiamine phosphate + ATP = thiamine diphosphate + ADP [RHEA:15913]

Not placed at a step:
Member: tRNA uracil 4-sulfurtransferase (EC 2.8.1.4). Genes: thiI (SAMN05216272_108248, A0A1G8K4I7)
  [ThiI sulfur-carrier protein]-S-sulfanyl-L-cysteine + a uridine in tRNA + 2 reduced [2Fe-2S]-[ferredoxin] + ATP + H(+) = [ThiI sulfur-carrier protein]-L-cysteine + a 4-thiouridine in tRNA + 2 oxidized [2Fe-2S]-[ferredoxin] + AMP + diphosphate [RHEA:24176]
  [ThiS sulfur-carrier protein]-C-terminal Gly-Gly-AMP + S-sulfanyl-L-cysteinyl-[cysteine desulfurase] + AH2 = [ThiS sulfur-carrier protein]-C-terminal-Gly-aminoethanethioate + L-cysteinyl-[cysteine desulfurase] + A + AMP + 2 H(+) [RHEA:43340]
Member: phosphomethylpyrimidine synthase (EC 4.1.99.17). Genes: thiC (SAMN05216272_10536, A0A1G8H6C7)
  5-amino-1-(5-phospho-beta-D-ribosyl)imidazole + S-adenosyl-L-methionine = 4-amino-2-methyl-5-(phosphooxymethyl)pyrimidine + CO + 5'-deoxyadenosine + formate + L-methionine + 3 H(+) [RHEA:24840]
Member: thiazole synthase (EC 2.8.1.10). Genes: thiG (SAMN05216272_107186, A0A1G8J857)
  [ThiS sulfur-carrier protein]-C-terminal-Gly-aminoethanethioate + 2-iminoacetate + 1-deoxy-D-xylulose 5-phosphate = [ThiS sulfur-carrier protein]-C-terminal Gly-Gly + 2-[(2R,5Z)-2-carboxy-4-methylthiazol-5(2H)-ylidene]ethyl phosphate + 2 H2O + H(+) [RHEA:26297]
Other members. Genes: SAMN05216272_102400 (A0A1G8E8X1), SAMN05216272_102558 (A0A1G8EH25)
